Hydrogen sulfide biosynthesis in Aliivibrio wodanis

Class: Sulfur metabolism. Proteins placed by automatic annotation (unreviewed entries).

Sub-pathway: sulfite from sulfate
Step 1 of 3: sulfate adenylyltransferase (EC 2.7.7.4). Genes: cysN (AWOD_I_0226, A0A090III2), cysD (AWOD_I_0223, A0A090IM51), cysN (AWOD_I_2351, A0A090INA6), cysD (AWOD_I_2352, A0A090IPG1)
  sulfate + ATP + H(+) = adenosine 5'-phosphosulfate + diphosphate [RHEA:18133]
Step 2 of 3: adenylyl-sulfate kinase (EC 2.7.1.25). Genes: cysC (AWOD_I_0224, A0A090KFC1), cysC (AWOD_I_2349, A0A090KLI5)
  adenosine 5'-phosphosulfate + ATP = 3'-phosphoadenylyl sulfate + ADP + H(+) [RHEA:24152]
Step 3 of 3: phosphoadenylyl-sulfate reductase (thioredoxin) (EC 1.8.4.8). Genes: cysH (AWOD_I_2368, A0A090ISY9)
  [thioredoxin]-disulfide + sulfite + adenosine 3',5'-bisphosphate + 2 H(+) = [thioredoxin]-dithiol + 3'-phosphoadenylyl sulfate [RHEA:11724]

Sub-pathway: hydrogen sulfide from sulfite (NADPH route)
Step 1 of 1: assimilatory sulfite reductase (NADPH) (EC 1.8.1.2). Genes: cysJ (AWOD_I_2370, A0A090IVL4), cysI (AWOD_I_2369, A0A090KLK2)
  hydrogen sulfide + 3 NADP(+) + 3 H2O = sulfite + 3 NADPH + 4 H(+) [RHEA:13801]
